RNA processing > RNA modification > acetylation
Lactuca sativa, MapMan bin assignment (PLAZA 5.0)

Identifier: 16.5.9
Parent bin: RNA processing > RNA modification
Child terms with annotated genes: RNA processing > RNA modification > acetylation > tRNA/rRNA cytidine acetyltransferase (1); RNA processing > RNA modification > acetylation > adaptor protein (1)

RNA processing > RNA modification > acetylation > tRNA/rRNA cytidine acetyltransferase (1):
Lsat_1_v5_gn_8_13041

RNA processing > RNA modification > acetylation > adaptor protein (1):
- Lsat_1_v5_gn_2_29261
